Organism: Tripterygium wilfordii
Source: MapMan bin assignment (PLAZA 5.0)

Genes assigned to this bin (1):
- TWI81G1012

MapMan bin: Nutrient uptake > nitrogen assimilation > nitrate uptake system > nitrate-CPK-NLP signalling network > nitrate response regulator kinase (CPK10/30)
Identifier: 25.1.2.4.1
Parent bin: Nutrient uptake > nitrogen assimilation > nitrate uptake system > nitrate-CPK-NLP signalling network
